# Fatty acid degradation - Maribacter sp. HTCC2170
KEGG pathway fbc00071
Organism: Maribacter sp. HTCC2170 (Prokaryotes > Bacteria > Bacteroidota > Maribacter)
The steps and any description are KEGG's general ones. This genome's genes are matched to them by orthology.
Class: Metabolism > Lipid metabolism

beta-Oxidation (module M00087, partly present)
Step 1: Palmitoyl-CoA => trans-Hexadec-2-enoyl-CoA. Palmitoyl-CoA + FAD <=> trans-Hexadec-2-enoyl-CoA + FADH2 (R01279, EC 1.3.8.7). Catalysed by acyl-CoA dehydrogenase: FB2170_14708.
Step 2: trans-Hexadec-2-enoyl-CoA <=> (S)-3-Hydroxyhexadecanoyl-CoA. Reaction R04738. No gene is listed for this step.
Step 3: (S)-3-Hydroxyhexadecanoyl-CoA <=> 3-Oxopalmitoyl-CoA. (S)-3-Hydroxyhexadecanoyl-CoA + NAD+ <=> 3-Oxopalmitoyl-CoA + NADH + H+ (R04737, EC 1.1.1.35). Catalysed by 3-hydroxyacyl-CoA dehydrogenase: FB2170_13963.
Step 4: 3-Oxopalmitoyl-CoA <=> Tetradecanoyl-CoA + Acetyl-CoA. Tetradecanoyl-CoA + Acetyl-CoA <=> CoA + 3-Oxopalmitoyl-CoA (R03991, EC 2.3.1.16). Catalysed by acetyl-CoA acyltransferase: FB2170_13968.
Step 5: Tetradecanoyl-CoA => trans-Tetradec-2-enoyl-CoA. Tetradecanoyl-CoA + FAD <=> trans-Tetradec-2-enoyl-CoA + FADH2 (R03990, EC 1.3.8.7). Catalysed by acyl-CoA dehydrogenase: FB2170_14708.
Step 6: trans-Tetradec-2-enoyl-CoA <=> (S)-3-Hydroxytetradecanoyl-CoA. Reaction R04740. No gene is listed for this step.
Step 7: (S)-3-Hydroxytetradecanoyl-CoA <=> 3-Oxotetradecanoyl-CoA. (S)-3-Hydroxytetradecanoyl-CoA + NAD+ <=> 3-Oxotetradecanoyl-CoA + NADH (R04739, EC 1.1.1.35). Catalysed by 3-hydroxyacyl-CoA dehydrogenase: FB2170_13963.
Step 8: 3-Oxotetradecanoyl-CoA <=> Lauroyl-CoA + Acetyl-CoA. Lauroyl-CoA + Acetyl-CoA <=> CoA + 3-Oxotetradecanoyl-CoA (R03858, EC 2.3.1.16). Catalysed by acetyl-CoA acyltransferase: FB2170_13968.
Step 9: Lauroyl-CoA => 2-trans-Dodecenoyl-CoA. Lauroyl-CoA + FAD <=> 2-trans-Dodecenoyl-CoA + FADH2 (R03857, EC 1.3.8.7). Catalysed by acyl-CoA dehydrogenase: FB2170_14708.
Step 10: 2-trans-Dodecenoyl-CoA <=> (S)-3-Hydroxydodecanoyl-CoA. Reaction R04170. No gene is listed for this step.
Step 11: (S)-3-Hydroxydodecanoyl-CoA <=> 3-Oxododecanoyl-CoA. (S)-3-Hydroxydodecanoyl-CoA + NAD+ <=> 3-Oxododecanoyl-CoA + NADH + H+ (R04741, EC 1.1.1.35). Catalysed by 3-hydroxyacyl-CoA dehydrogenase: FB2170_13963.
Step 12: 3-Oxododecanoyl-CoA <=> Decanoyl-CoA + Acetyl-CoA. Decanoyl-CoA + Acetyl-CoA <=> CoA + 3-Oxododecanoyl-CoA (R04742, EC 2.3.1.16). Catalysed by acetyl-CoA acyltransferase: FB2170_13968.
Step 13: Decanoyl-CoA => trans-Dec-2-enoyl-CoA. Decanoyl-CoA + FAD <=> trans-Dec-2-enoyl-CoA + FADH2 (R04754, EC 1.3.8.7). Catalysed by acyl-CoA dehydrogenase: FB2170_14708.
Step 14: trans-Dec-2-enoyl-CoA <=> (S)-Hydroxydecanoyl-CoA. Reaction R04744. No gene is listed for this step.
Step 15: (S)-Hydroxydecanoyl-CoA <=> 3-Oxodecanoyl-CoA. (S)-Hydroxydecanoyl-CoA + NAD+ <=> 3-Oxodecanoyl-CoA + NADH + H+ (R04743, EC 1.1.1.35). Catalysed by 3-hydroxyacyl-CoA dehydrogenase: FB2170_13963.
Step 16: 3-Oxodecanoyl-CoA <=> Octanoyl-CoA + Acetyl-CoA. Octanoyl-CoA + Acetyl-CoA <=> CoA + 3-Oxodecanoyl-CoA (R03778, EC 2.3.1.16). Catalysed by acetyl-CoA acyltransferase: FB2170_13968.
Step 17: Octanoyl-CoA => trans-Oct-2-enoyl-CoA. Octanoyl-CoA + FAD <=> trans-Oct-2-enoyl-CoA + FADH2 (R03777, EC 1.3.8.7). Catalysed by acyl-CoA dehydrogenase: FB2170_14708.
Step 18: trans-Oct-2-enoyl-CoA <=> (S)-3-Hydroxyoctanoyl-CoA. Reaction R04746. No gene is listed for this step.
Step 19: (S)-3-Hydroxyoctanoyl-CoA <=> 3-Oxooctanoyl-CoA. (S)-3-Hydroxyoctanoyl-CoA + NAD+ <=> 3-Oxooctanoyl-CoA + NADH + H+ (R04745, EC 1.1.1.35). Catalysed by 3-hydroxyacyl-CoA dehydrogenase: FB2170_13963.
Step 20: 3-Oxooctanoyl-CoA <=> Hexanoyl-CoA + Acetyl-CoA. Hexanoyl-CoA + Acetyl-CoA <=> CoA + 3-Oxooctanoyl-CoA (R04747, EC 2.3.1.16). Catalysed by acetyl-CoA acyltransferase: FB2170_13968.
Step 21: Hexanoyl-CoA => trans-Hex-2-enoyl-CoA. Hexanoyl-CoA + FAD <=> trans-Hex-2-enoyl-CoA + FADH2 (R04751, EC 1.3.8.7). Catalysed by acyl-CoA dehydrogenase: FB2170_14708.
Step 22: trans-Hex-2-enoyl-CoA <=> (S)-Hydroxyhexanoyl-CoA. Reaction R04749. No gene is listed for this step.
Step 23: (S)-Hydroxyhexanoyl-CoA <=> 3-Oxohexanoyl-CoA. (S)-Hydroxyhexanoyl-CoA + NAD+ <=> 3-Oxohexanoyl-CoA + NADH + H+ (R04748, EC 1.1.1.35). Catalysed by 3-hydroxyacyl-CoA dehydrogenase: FB2170_13963.
Step 24: 3-Oxohexanoyl-CoA <=> Butanoyl-CoA + Acetyl-CoA. Acetyl-CoA + Butanoyl-CoA <=> CoA + 3-Oxohexanoyl-CoA (R01177, EC 2.3.1.16, 2.3.1.9). Catalysed by acetyl-CoA C-acetyltransferase: FB2170_15078; acetyl-CoA acyltransferase: FB2170_13968.
Step 25: Butanoyl-CoA => Crotonoyl-CoA. Butanoyl-CoA + FAD <=> FADH2 + Crotonoyl-CoA (R01175, EC 1.3.8.7). Catalysed by acyl-CoA dehydrogenase: FB2170_14708.
Step 26: Crotonoyl-CoA <=> (S)-3-Hydroxybutanoyl-CoA. Reaction R03026. No gene is listed for this step.
Step 27: (S)-3-Hydroxybutanoyl-CoA <=> Acetoacetyl-CoA. (S)-3-Hydroxybutanoyl-CoA + NAD+ <=> Acetoacetyl-CoA + NADH + H+ (R01975, EC 1.1.1.35). Catalysed by 3-hydroxyacyl-CoA dehydrogenase: FB2170_13963.
Step 28: Acetoacetyl-CoA <=> Acetyl-CoA. 2 Acetyl-CoA <=> CoA + Acetoacetyl-CoA (R00238, EC 2.3.1.16, 2.3.1.9). Catalysed by acetyl-CoA C-acetyltransferase: FB2170_15078; acetyl-CoA acyltransferase: FB2170_13968.

Further reactions
  Hexadecanoic acid <=> Palmitoyl-CoA. ATP + Hexadecanoic acid + CoA <=> AMP + Palmitoyl-CoA + Diphosphate (R01280, EC 6.2.1.3). Catalysed by long-chain-fatty-acid---CoA ligase: FB2170_13943, FB2170_14668.
  Glutaryl-CoA => Crotonoyl-CoA. Glutaryl-CoA + FAD <=> FADH2 + Crotonoyl-CoA + CO2 (R02487, EC 1.3.8.6). Catalysed by glutaryl-CoA dehydrogenase: FB2170_04000.
  cis,cis-3,6-Dodecadienoyl-CoA <=> trans,cis-Lauro-2,6-dienoyl-CoA (R04756, EC 5.3.3.8). Catalysed by Delta3-Delta2-enoyl-CoA isomerase: FB2170_14693.
  Aldehyde <=> Fatty acid. Aldehyde + NAD+ + H2O <=> Fatty acid + NADH + H+ (R00631, EC 1.2.1.3). Catalysed by aldehyde dehydrogenase (NAD+): FB2170_12341.
  Fatty acid => omega-Hydroxy fatty acid. Fatty acid + Oxygen + 2 Reduced rubredoxin + 2 H+ <=> omega-Hydroxy fatty acid + 2 Oxidized rubredoxin + H2O (R01347, EC 1.14.15.3). Catalysed by alkane 1-monooxygenase: FB2170_05910.
  Reduced rubredoxin + Alkane => Primary alcohol + Oxidized rubredoxin. Alkane + 2 Reduced rubredoxin + Oxygen + 2 H+ <=> 2 Oxidized rubredoxin + Primary alcohol + H2O (R02281, EC 1.14.15.3). Catalysed by alkane 1-monooxygenase: FB2170_05910.

Compounds on the reference map, across all species
CoA; Acetyl-CoA; Aldehyde; Butanoyl-CoA; Palmitoyl-CoA; Fatty acid; Primary alcohol; Acyl-carrier protein; Hexadecanoic acid; Acetoacetyl-CoA; Reduced rubredoxin; Oxidized rubredoxin; Glutarate; Hexadecanal; Glutaryl-CoA; Long-chain fatty acid; 1-Hexadecanol; Crotonoyl-CoA; (S)-3-Hydroxybutanoyl-CoA; Alkane; Lauroyl-CoA; Octanoyl-CoA; Tetradecanoyl-CoA; L-Palmitoylcarnitine; 2-trans-Dodecenoyl-CoA; omega-Hydroxy fatty acid; (R)-3-Hydroxybutanoyl-CoA; alpha-Hydroxy fatty acid; (S)-3-Hydroxyhexadecanoyl-CoA; 3-Oxopalmitoyl-CoA; (S)-3-Hydroxytetradecanoyl-CoA; 3-Oxotetradecanoyl-CoA; (S)-3-Hydroxydodecanoyl-CoA; 3-Oxododecanoyl-CoA; (S)-Hydroxydecanoyl-CoA; 3-Oxodecanoyl-CoA; (S)-3-Hydroxyoctanoyl-CoA; 3-Oxooctanoyl-CoA; (S)-Hydroxyhexanoyl-CoA; 3-Oxohexanoyl-CoA; Hexanoyl-CoA; trans-Hex-2-enoyl-CoA; trans-Hexadec-2-enoyl-CoA; trans-Tetradec-2-enoyl-CoA; Decanoyl-CoA; trans-Dec-2-enoyl-CoA; trans-Oct-2-enoyl-CoA; trans,cis-Lauro-2,6-dienoyl-CoA; cis,cis-3,6-Dodecadienoyl-CoA; Long-chain acyl-[acyl-carrier protein]

Modules complete in this genome
  beta-Oxidation, acyl-CoA synthesis (M00086)

Related pathways
  Citrate cycle (TCA cycle); Fatty acid biosynthesis; Glycerolipid metabolism; Glyoxylate and dicarboxylate metabolism; Butanoate metabolism
